Bacterial secretion system - Sulfurimicrobium lacus skT11
KEGG pathway slac03070
Organism: Sulfurimicrobium lacus skT11 (Prokaryotes > Bacteria > Betaproteobacteria > Sulfurimicrobium)
Derived from the reference map by orthology, which does not show that the pathway is active here.
Only part of this genome's gene assignments is listed here.
Class: Environmental Information Processing > Membrane transport

Gram-negative bacteria secrete a wide range of proteins whose functions include biogenesis of organelles, such as pilli and flagella, nutrient acquisition, virulence, and efflux of drugs and other toxins. Six distinct secretion systems have been shown to mediate protein export through the inner and outer membranes of Gram-negative bacteria. These pathways are highly conserved throughout the Gram-negative bacterial species. In Gram-positive bacteria, secreted proteins are commonly translocated across the single membrane by the Sec pathway or the two-arginine (Tat) pathway.

Genes:
* pulQ (SKTS_24950): type II secretion system protein [K02453]
* SKTS_03330: hypothetical protein [K02454; EC 7.4.2.8]
* pulE (SKTS_25000): type II secretion system ATPase PulE [K02454; EC 7.4.2.8]
* pulF (SKTS_25010): type II secretion system protein [K02455]
* oxpG (SKTS_24930): type II secretion system pseudopilin OxpG [K02456]
* pulG (SKTS_24940): type II secretion system pseudopilin PulG [K02456]
* gspG (SKTS_25020): type II secretion system protein GspG [K02456]
* secA (SKTS_33900): protein translocase subunit SecA [K03070; EC 7.4.2.8]
* secB (SKTS_02730): protein-export protein SecB [K03071]
* secD (SKTS_14310): protein translocase subunit SecD [K03072]
* secE (SKTS_05290): protein translocase subunit SecE [K03073]
* secF (SKTS_14300): protein-export membrane protein SecF [K03074]
* secG (SKTS_06660): protein-export membrane protein SecG [K03075]
* secY (SKTS_05620): protein translocase subunit SecY [K03076]
* ffh (SKTS_32610): signal recognition particle protein [K03106; EC 3.6.5.4]
* SKTS_33990: hypothetical protein [K03110]
* tatA (SKTS_04280): Sec-independent protein translocase protein TatA [K03116]
* tatB (SKTS_04290): Sec-independent protein translocase protein TatB [K03117]
* tatC (SKTS_04300): Sec-independent protein translocase protein TatC [K03118]
* yajC (SKTS_14320): preprotein translocase subunit YajC [K03210]
* yidC (SKTS_36780): membrane protein insertase YidC [K03217]
* SKTS_24050: HlyD family type I secretion periplasmic adaptor subunit [K11003]
* SKTS_24060: peptidase C39 [K11004]
* SKTS_02270: outer membrane protein [K12340]
* SKTS_02660: transporter [K12340]
* SKTS_04100: RND transporter [K12340]
* SKTS_04560: protein CyaE [K12340]
* SKTS_13840: hypothetical protein [K12340]
* SKTS_17470: outer membrane protein [K12340]
* SKTS_22250: outer membrane protein [K12340]
* SKTS_22490: hypothetical protein [K12340]
